Organism: Yersinia kristensenii ATCC 33638
Category: Metabolite Pathway / Metabolic
Propagated by homology from SMP0001001

Summary:
The biosynthesis of shikimate starts with D-Erythrose-4-phosphate getting transformed into 3-deoxy-D-arabino-heptulosonate-7-phosphate through a phospho-2-dehydro-3-deoxyheptonate aldolase. This is followed by a 3-dehydroquinate synthase converting the 3-deoxy-D-arabino-heptulosonate-7-phosphate into a 3-dehydroquinate which in turn is conveted to 3-dehydroshikimate through a 3-dehydroquinate dehydratase. A this point 3-dehydroshikimate can be turned into Shikimic acid through 2 different reactions involving an NADPH driven Quinate/shikimate dehydrogenase or a NADPH driven shikimate dehydrogenase 2. Shikimate can also be transported through a shikimate:H+ symporter.

Compounds and other labels in the diagram:
3-Dehydroquinate; 3-dehydroshikimate; 3-deoxy-D-arabino-heptulosonate-7-phosphate; D-Erythrose 4-phosphate; Hydrogen Ion; NADP; NADPH; Phosphate; Phosphoenolpyruvic acid; Shikimic acid; Water

Pathway: Secondary Metabolites: Shikimate Pathway (SMP0456752)